Guanine degradation in Deinococcus aerius

Class: Purine metabolism. Proteins placed by automatic annotation (unreviewed entries).

Sub-pathway: xanthine from guanine
Step 1 of 1: guanine deaminase (EC 3.5.4.3). Genes: DAERI_080039 (A0A2I9DIX0)
  guanine + H2O + H(+) = xanthine + NH4(+) [RHEA:14665]
